Vitamin B2 metabolism in Trabulsiella guamensis ATCC 49490
Subsystem of AGORA2 Trabulsiella guamensis ATCC 49490, a genome-scale metabolic model of Trabulsiella guamensis ATCC 49490, version 2.01. It holds 13 reactions and 13 genes.

1. 3,4-Dihydroxy-2-butanone-4-phosphate synthase (DB4PS), EC 4.1.99.12
   D-ribulose 5-phosphate(2-) => 3,4-dihydroxy-2-butanone 4-phosphate + Formate + H+  (cytosol)
   Genes: g.244739.CDS.4522 and g.244739.CDS.582

2. riboflavin synthase (RBFSa), EC 2.5.1.9
   4-(1-D-Ribitylamino)-5-aminouracil + 3,4-dihydroxy-2-butanone 4-phosphate => 6,7-Dimethyl-8-(1-D-ribityl)lumazine + 2 H2O + phosphate  (cytosol)
   Genes: g.244739.CDS.1302

3. riboflavin synthase (RBFSb), EC 2.5.1.9
   2 6,7-Dimethyl-8-(1-D-ribityl)lumazine => 4-(1-D-Ribitylamino)-5-aminouracil + Riboflavin  (cytosol)
   Genes: g.244739.CDS.157

4. Riboflavin Kinase (RBFK), EC 2.7.1.26
   ATP + Riboflavin => ADP + FMN + H+  (cytosol)
   Genes: g.244739.CDS.1289 and g.244739.CDS.1289

5. FMN Adenylyltransferase (FMNAT), EC 2.7.7.2
   ATP + FMN + H+ => FAD + Diphosphate  (cytosol)
   Genes: g.244739.CDS.1289 and g.244739.CDS.1289

6. FMN reductase (FMNRx), EC 1.5.1.29
   FMN + H+ + NADH => Reduced FMN + NAD+  (cytosol)
   Genes: g.244739.CDS.954

7. Ferroxidase (FERO), EC 1.16.3.1
   4 Fe2+ + 4 H+ + O2 => 4 Fe3+ + 2 H2O  (cytosol)
   Genes: g.244739.CDS.3636

8. GTP cyclohydrolase II (GTPCII), EC 3.5.4.25
   GTP + 3 H2O => 2,5-Diamino-6-hydroxy-4-(5-phosphoribosylamino)-pyrimidine + Formate + 2 H+ + Diphosphate  (cytosol)
   Genes: g.244739.CDS.582

9. diaminohydroxyphosphoribosylaminopyrimidine deaminase (DHPPDA), EC 3.5.4.26
   2,5-Diamino-6-hydroxy-4-(5-phosphoribosylamino)-pyrimidine + H2O + H+ => 5-Amino-6-(5-phosphoribosylamino)uracil + Ammonium  (cytosol)
   Genes: (g.244739.CDS.1190 and g.244739.CDS.1190) or g.244739.CDS.4428

10. 5-amino-6-(5-phosphoribosylamino)uracil reductase (APRAUR), EC 1.1.1.193
   5-Amino-6-(5-phosphoribosylamino)uracil + H+ + NADPH => 5-Amino-6-(5-phosphoribitylamino)uracil + NADP+  (cytosol)
   Genes: g.244739.CDS.1190 or g.244739.CDS.1190

11. pyrimidine phosphatase (PMDPHT), EC 3.1.3.-
   5-Amino-6-(5-phosphoribitylamino)uracil + H2O => 4-(1-D-Ribitylamino)-5-aminouracil + phosphate  (cytosol)

12. GTP diphosphokinase (GTPDPK), EC 2.7.6.5
   ATP + GTP => AMP + Guanosine 3-diphosphate 5-triphosphate + H+  (cytosol)
   Genes: g.244739.CDS.2827 or g.244739.CDS.3533

13. 5-Nucleotidase (dTMP) (NTD5_a), EC 3.1.3.35, 3.1.3.5, 3.1.3.89
   H2O + NMN => phosphate + N-Ribosylnicotinamide  (cytosol)
   Genes: g.244739.CDS.1731 or g.244739.CDS.2774

Genes: g.244739.CDS.1190, g.244739.CDS.4522, g.244739.CDS.582, g.244739.CDS.4428, g.244739.CDS.3636, g.244739.CDS.1289, g.244739.CDS.954, g.244739.CDS.2827, g.244739.CDS.3533, g.244739.CDS.1731, g.244739.CDS.2774, g.244739.CDS.1302, g.244739.CDS.157